Uracil degradation via oxidative pathway in Modestobacter muralis

Class: Pyrimidine metabolism. Proteins placed by automatic annotation (unreviewed entries).

Sub-pathway: malonate and urea from uracil
Step 2 of 3: barbiturase (EC 3.5.2.1). Genes: GCU67_01805 (A0A6P0H4T0)
  barbiturate + H2O = 3-oxo-3-ureidopropanoate [RHEA:18653]
